Vitamin B6 metabolism - Pendulispora brunnea
KEGG pathway pbru00750
Organism: Pendulispora brunnea (Prokaryotes > Bacteria > Myxococcota > Pendulispora)
Genes are placed on KEGG's reference pathway by orthology. The organism may not use every step.
Only part of this genome's gene assignments is listed here.
Class: Metabolism > Metabolism of cofactors and vitamins

Reactions
* 2-Oxo-3-hydroxy-4-phosphobutanoate <=> O-Phospho-4-hydroxy-L-threonine. O-Phospho-4-hydroxy-L-threonine + 2-Oxoglutarate <=> 2-Oxo-3-hydroxy-4-phosphobutanoate + L-Glutamate (R05085, EC 2.6.1.52). Catalysed by phosphoserine aminotransferase: serC (LZC95_11075).
* Pyridoxine phosphate => Pyridoxal phosphate. Pyridoxine phosphate + Oxygen <=> Hydrogen peroxide + Pyridoxal phosphate (R00278, EC 1.4.3.5). Catalysed by pyridoxamine 5'-phosphate oxidase: pdxH (LZC95_00065).
* D-Ribose 5-phosphate + D-Glyceraldehyde 3-phosphate + L-Glutamine => Pyridoxal phosphate. D-Ribose 5-phosphate + D-Glyceraldehyde 3-phosphate + L-Glutamine <=> Pyridoxal phosphate + L-Glutamate + 3 H2O + Orthophosphate (R10089, EC 4.3.3.6). Catalysed by pyridoxal 5'-phosphate synthase pdxS subunit: pdxS (LZC95_36675); pyridoxal 5'-phosphate synthase pdxT subunit: pdxT (LZC95_36680).
* Pyridoxine <=> Pyridoxal. Pyridoxine + Oxygen <=> Pyridoxal + Hydrogen peroxide (R01711, EC 1.4.3.5). Catalysed by pyridoxamine 5'-phosphate oxidase: pdxH.
* Pyridoxamine phosphate => Pyridoxal phosphate. Pyridoxamine phosphate + H2O + Oxygen <=> Pyridoxal phosphate + Ammonia + Hydrogen peroxide (R00277, EC 1.4.3.5). Catalysed by pyridoxamine 5'-phosphate oxidase: pdxH.
* Pyridoxamine <=> Pyridoxal. Pyridoxamine + H2O + Oxygen <=> Pyridoxal + Ammonia + Hydrogen peroxide (R01710, EC 1.4.3.5). Catalysed by pyridoxamine 5'-phosphate oxidase: pdxH.

Modules complete in this genome
* Pyridoxal phosphate biosynthesis, R5P + glyceraldehyde-3P + glutamine => pyridoxal-P (M00916)
